Organism: Aptenodytes patagonicus. Proteins placed by automatic annotation (unreviewed entries).

Member: aldose 1-epimerase (EC 5.1.3.3). Genes: GALM (FQA23_0010612, A0A8J4PBX8)
  alpha-D-glucose = beta-D-glucose [RHEA:10264]
  alpha-D-galactose = beta-D-galactose [RHEA:28675]
Member: hexokinase (EC 2.7.1.1); glucokinase (EC 2.7.1.2). Genes: HK1_0 (FQA23_0004979, A0A8J4L527), HK1_1 (FQA23_0004978, A0A8J4L597), HK2 (FQA23_0013318, A0A8J4LEE5)
  D-glucose + ATP = D-glucose 6-phosphate + ADP + H(+) [RHEA:17825]
  a D-hexose + ATP = a D-hexose 6-phosphate + ADP + H(+) [RHEA:22740]
  D-fructose + ATP = D-fructose 6-phosphate + ADP + H(+) [RHEA:16125]
Member: hexokinase (EC 2.7.1.1); glucokinase (EC 2.7.1.2). Genes: Hk3 (FQA23_0009437, A0A8J4LFJ0)
  D-glucose + ATP = D-glucose 6-phosphate + ADP + H(+) [RHEA:17825]
  a D-hexose + ATP = a D-hexose 6-phosphate + ADP + H(+) [RHEA:22740]
  D-fructose + ATP = D-fructose 6-phosphate + ADP + H(+) [RHEA:16125]
  D-mannose + ATP = D-mannose 6-phosphate + ADP + H(+) [RHEA:11028]

Pathway: hexose metabolism (carbohydrate metabolism) in Aptenodytes patagonicus.
